D-ribose degradation in Sediminibacillus albus

Class: Carbohydrate metabolism. Proteins placed by automatic annotation (unreviewed entries).

Sub-pathway: D-ribose 5-phosphate from beta-D-ribopyranose
Step 2 of 2: ribokinase (EC 2.7.1.15). Genes: rbsK (SAMN05216243_1569, A0A1G8YGF1), rbsK (SAMN05216243_2839, A0A1G9B6A8)
  D-ribose + ATP = D-ribose 5-phosphate + ADP + H(+) [RHEA:13697]
